TCA cycle in Colwellia psychrerythraea 34H BAA-681

Genome GCF_000012325.1 (Gammaproteobacteria); 15 of 16 orthologous groups present.

- GltA, Citrate synthase (COG0372; EC 2.3.3.16): CPS_RS09865 (WP_011043033.1, 428 aa), CPS_RS12590 (WP_011043627.1, 374 aa)
- AcnA, Aconitase A (COG1048; EC 4.2.1.3): CPS_RS12585 (WP_011043626.1, 868 aa)
- AcnB, Aconitase B (COG1049; EC 4.2.1.3): CPS_RS21605 (WP_011045519.1, 863 aa), CPS_RS21610 (WP_011045521.1, 935 aa)
- Icd, Isocitrate dehydrogenase (COG0538; EC 1.1.1.42): CPS_RS12950 (WP_011043689.1, 416 aa)
- IcdM, Isocitrate dehydrogenase (COG2838; EC 1.1.1.42): CPS_RS06015 (WP_011042191.1, 741 aa), CPS_RS12955 (WP_011043690.1, 743 aa)
- LeuB, Isocitrate dehydrogenase (COG0473; EC 1.1.1.42): CPS_RS15805 (WP_011044300.1, 335 aa), CPS_RS18850 (WP_011044940.1, 362 aa)
- SucA, 2-oxoglutarate dehydrogenase complex, dehydrogenase (E1) component (COG0567; EC 1.2.4.2): CPS_RS09890 (WP_011043038.1, 934 aa)
- SucD, Succinyl-CoA synthetase, alpha subunit (COG0074; EC 6.2.1.5): CPS_RS09905 (WP_011043041.1, 290 aa)
- SucC, Succinyl-CoA synthetase, beta subunit (COG0045; EC 6.2.1.5): CPS_RS09900 (WP_011043040.1, 388 aa)
- SdhA, Succinate dehydrogenase, flavoprotein subunit (COG1053; EC 1.3.5.1): CPS_RS09880 (WP_011043036.1, 588 aa)
- SdhB/FrdB, Succinate dehydrogenase, Fe-S protein subunit (COG0479; EC 1.3.5.1): CPS_RS09885 (WP_011043037.1, 235 aa)
- TtdA, Fumarate hydratase class I, N-terminal domain (COG1951; EC 4.2.1.2): CPS_RS16150 (WP_011044367.1, 507 aa)
- FumA, Fumarate hydratase class I, C-terminal domain (COG1838; EC 4.2.1.2): CPS_RS16150 (WP_011044367.1, 507 aa)
- Mdh, Malate dehydrogenase (COG0039; EC 1.1.1.37): CPS_RS20225 (WP_011045243.1, 311 aa)
- AllD, Malate dehydrogenase (COG2055; EC 1.1.1.37): CPS_RS17305 (WP_041737116.1, 245 aa)
Not found in this genome: FumC (COG0114)
